Organism: Proteus columbae. Proteins placed by automatic annotation (unreviewed entries).

Member: aldose 1-epimerase (EC 5.1.3.3). Genes: galM (F1325_13335, A0A6I7DES6)
  alpha-D-glucose = beta-D-glucose [RHEA:10264]

Pathway: hexose metabolism (carbohydrate metabolism) in Proteus columbae.
